One subsystem of Aliivibrio_finisterrensis_MAG_01_testmultiplegenomes (TheMEMOLab/SalmonMicrobialGenomeAtlas_SMGA), a genome-scale metabolic model of Aliivibrio finisterrensis: 8 reactions and 6 genes.
The model file names no subsystems; reactions are grouped by the subsystem or pathway that their identifiers have in BiGG, VMH, KEGG or MetaCyc, so a group may be only a fragment of its pathway.

1. Pyridoxamine 5 phosphate oxygen oxidoreductase deaminating, EC 1.4.3.5
   H2O + O2 + Pyridoxamine 5'-phosphate -> Ammonium + Pyridoxal 5'-phosphate + Hydrogen peroxide  (cytosol)
   Genes: Aliivibrio_finisterrensis_MAG_01__testmultiplegenomes.RAST.CDS.1275

2. pyridoxal 5 phosphate phosphohydrolase, EC 3.1.3.74
   H2O + Pyridoxal 5'-phosphate -> Phosphate + Pyridoxal  (cytosol)
   Genes: Aliivibrio_finisterrensis_MAG_01__testmultiplegenomes.RAST.CDS.1003

3. ATP pyridoxal 5 phosphotransferase, EC 2.7.1.35
   ATP + Pyridoxal -> H+ + ADP + Pyridoxal 5'-phosphate  (cytosol)
   Genes: unknown gene

4. D erythrose 4 phosphate NAD plus oxidoreductase, EC 1.2.1.72
   H2O + NAD+ + D-Erythrose 4-phosphate -> 2 H+ + NADH + 4-Phospho-D-erythronate  (cytosol)
   Genes: Aliivibrio_finisterrensis_MAG_01__testmultiplegenomes.RAST.CDS.1040

5. O Phospho 4 hydroxy L threonine phospho lyase adding water, EC 4.2.3.1
   H2O + O-Phospho-4-hydroxy-L-threonine -> Phosphate + 4-Hydroxy-L-threonine  (cytosol)
   Genes: Aliivibrio_finisterrensis_MAG_01__testmultiplegenomes.RAST.CDS.227

6. NAD dependent threonine 4 phosphate dehydrogenase, EC 1.1.1.262
   NAD+ + O-Phospho-4-hydroxy-L-threonine <-> H+ + NADH + amopbut_L  (cytosol)
   Genes: Aliivibrio_finisterrensis_MAG_01__testmultiplegenomes.RAST.CDS.1328

7. pyridoxine 5 phosphate synthase, EC 2.6.99.2
   1-deoxy-D-xylulose 5-phosphate + 3a2opp -> 2 H2O + H+ + Phosphate + Pyridoxine 5'-phosphate  (cytosol)
   Genes: Aliivibrio_finisterrensis_MAG_01__testmultiplegenomes.RAST.CDS.196

8. Pyridoxine 5 phosphate oxygen oxidoreductase, EC 1.4.3.5
   O2 + Pyridoxine 5'-phosphate -> Pyridoxal 5'-phosphate + Hydrogen peroxide  (cytosol)
   Genes: Aliivibrio_finisterrensis_MAG_01__testmultiplegenomes.RAST.CDS.1275

Genes: Aliivibrio_finisterrensis_MAG_01__testmultiplegenomes.RAST.CDS.1003, Aliivibrio_finisterrensis_MAG_01__testmultiplegenomes.RAST.CDS.1275, Aliivibrio_finisterrensis_MAG_01__testmultiplegenomes.RAST.CDS.1040, Aliivibrio_finisterrensis_MAG_01__testmultiplegenomes.RAST.CDS.227, Aliivibrio_finisterrensis_MAG_01__testmultiplegenomes.RAST.CDS.1328, Aliivibrio_finisterrensis_MAG_01__testmultiplegenomes.RAST.CDS.196

Subsystem: Vitamin B6 metabolism